Organism: Mus musculus (translated from human by orthology)

Regulation collected from pathway and interaction resources:
- Atm (Serine-protein kinase ATM) acts on [this gene product] [SPIKE; PMID 17525332, 20164059]
- Signalling regulators without a cited paper, each acts on [this gene product]: Chek1 [HPRD, PhosphoSite, iPTMnet]
- Ar (Androgen receptor) regulates transcription of [this gene product] [HTRIdb; PMID 20610535]
- Foxp3 (Forkhead box protein P3) regulates transcription of [this gene product] [HTRIdb; PMID 20554955]
- Phosphorylation at Ser747 by Chek1 [HPRD, PhosphoSite]
- Phosphorylation at Ser812 by Chek1 [HPRD, PhosphoSite]

Target: Sltm
Identifier: Q8CH25
Protein name: SAFB-like transcription modulator